A KEGG organism pathway
Organism: Streptococcus anginosus SA1 (Prokaryotes > Bacteria > Bacilli > Streptococcus)
Genes are placed on KEGG's reference pathway by orthology. The organism may not use every step.

Genes
dnaE (DK43_04405): DNA polymerase III DnaE [K02337; EC 2.7.7.7]
polC (DK43_01785): DNA polymerase III PolC [K03763; EC 2.7.7.7]
DK43_04970: DNA polymerase III subunits gamma and tau [K02343; EC 2.7.7.7]
DK43_07785: DNA polymerase III subunit delta' [K02341; EC 2.7.7.7]
DK43_07430: DNA polymerase III subunit delta [K02340; EC 2.7.7.7]
DK43_00090: DNA polymerase III subunit beta [K02338; EC 2.7.7.7]
DK43_00275: DNA helicase [K02314; EC 5.6.2.3]
DK43_05735: DNA primase [K02316; EC 2.7.7.101]
DK43_01700: single-stranded DNA-binding protein [K03111]
DK43_05145: hypothetical protein [K03111]
DK43_08965: single-stranded DNA-binding protein [K03111]
DK43_05470: ribonuclease HII [K03470; EC 3.1.26.4]
DK43_01430: ribonuclease HIII [K03471; EC 3.1.26.4]
DK43_00910: DNA polymerase I [K02335; EC 2.7.7.7]
ligA (DK43_05820): NAD-dependent DNA ligase LigA [K01972; EC 6.5.1.2]

This pathway is DNA replication - Streptococcus anginosus SA1.
KEGG pathway sans03030
Class: Genetic Information Processing > Replication and repair
